# Pentose and glucuronate interconversions - Deefgea piscis
KEGG pathway dee00040
Organism: Deefgea piscis (Prokaryotes > Bacteria > Betaproteobacteria > Deefgea)
Projected from a reference pathway through KEGG orthologs, so not all of it need apply to this organism.
Class: Metabolism > Carbohydrate metabolism

## Reactions
UDP-glucose <=> UDP-glucuronate. UDP-glucose + H2O + 2 NAD+ <=> UDP-glucuronate + 2 NADH + 2 H+ (R00286, EC 1.1.1.22). Catalysed by UDPglucose 6-dehydrogenase: HQN60_09260.
D-Glucose 1-phosphate => UDP-glucose. UTP + D-Glucose 1-phosphate <=> Diphosphate + UDP-glucose (R00289, EC 2.7.7.9). Catalysed by UTP--glucose-1-phosphate uridylyltransferase: galU (HQN60_14890); UTP---glucose-1-phosphate uridylyltransferase: HQN60_13955.
D-Glucuronate <=> D-Fructuronate (R01482, EC 5.3.1.12). Catalysed by glucuronate isomerase: uxaC (HQN60_15095).
D-Mannonate <=> 2-Dehydro-3-deoxy-D-gluconate. D-Mannonate <=> 2-Dehydro-3-deoxy-D-gluconate + H2O (R05606, EC 4.2.1.8). Catalysed by mannonate dehydratase: uxuA (HQN60_15105).
D-Galacturonate <=> D-Tagaturonate (R01983, EC 5.3.1.12). Catalysed by glucuronate isomerase: uxaC.
D-Ribulose 5-phosphate <=> D-Xylulose 5-phosphate (R01529, EC 5.1.3.1). Catalysed by ribulose-phosphate 3-epimerase: rpe (HQN60_13300).
